A KEGG organism pathway
Organism: Tunicatimonas pelagia (Prokaryotes > Bacteria > Bacteroidota > Tunicatimonas)
Genes are placed on KEGG's reference pathway by orthology. The organism may not use every step.

Reaction sequence 1:
Step 1: Sedoheptulose 7-phosphate <=> D-glycero-beta-D-manno-Heptose 7-phosphate (R05645, EC 5.3.1.28). Catalysed by D-sedoheptulose 7-phosphate isomerase: lpcA (P0M28_25965).
Step 2: D-glycero-beta-D-manno-Heptose 7-phosphate => D-glycero-beta-D-manno-Heptose 1,7-bisphosphate. ATP + D-glycero-beta-D-manno-Heptose 7-phosphate <=> ADP + D-glycero-beta-D-manno-Heptose 1,7-bisphosphate (R05646, EC 2.7.1.167). Catalysed by D-glycero-beta-D-manno-heptose-7-phosphate kinase: P0M28_09975.
Step 3: D-glycero-beta-D-manno-Heptose 1,7-bisphosphate => D-glycero-beta-D-manno-Heptose 1-phosphate. D-glycero-beta-D-manno-Heptose 1,7-bisphosphate + H2O <=> D-glycero-beta-D-manno-Heptose 1-phosphate + Orthophosphate (R05647, EC 3.1.3.82). Catalysed by D-glycero-D-manno-heptose 1,7-bisphosphate phosphatase: P0M28_12940.
Step 4: D-glycero-beta-D-manno-Heptose 1-phosphate => ADP-D-glycero-beta-D-manno-heptose. ATP + D-glycero-beta-D-manno-Heptose 1-phosphate <=> Diphosphate + ADP-D-glycero-beta-D-manno-heptose (R05644, EC 2.7.7.70). Catalysed by D-glycero-beta-D-manno-heptose 1-phosphate adenylyltransferase: rfaE2 (P0M28_29485).
Step 5: ADP-D-glycero-beta-D-manno-heptose <=> ADP-L-glycero-beta-D-manno-heptose (R05176, EC 5.1.3.20). Catalysed by ADP-L-glycero-D-manno-heptose 6-epimerase: rfaD (P0M28_06915).

Reaction sequence 2:
Step 1: D-Glucose 1-phosphate => dTDP-glucose. dTTP + D-Glucose 1-phosphate <=> Diphosphate + dTDP-glucose (R02328, EC 2.7.7.24). Catalysed by glucose-1-phosphate thymidylyltransferase: rfbA (P0M28_17300).
Step 2: dTDP-glucose => dTDP-4-oxo-6-deoxy-D-glucose. dTDP-glucose <=> dTDP-4-oxo-6-deoxy-D-glucose + H2O (R06513, EC 4.2.1.46). Catalysed by dTDP-glucose 4,6-dehydratase: P0M28_06220, rfbB (P0M28_18985).
Step 3: dTDP-4-oxo-6-deoxy-D-glucose <=> dTDP-4-dehydro-beta-L-rhamnose (R06514, EC 5.1.3.13). Catalysed by dTDP-4-dehydrorhamnose 3,5-epimerase: rfbC (P0M28_09640), rfbC (P0M28_19380).
Step 4: dTDP-4-dehydro-beta-L-rhamnose => dTDP-L-rhamnose. dTDP-L-rhamnose + NADP+ <=> dTDP-4-dehydro-beta-L-rhamnose + NADPH + H+ (R02777, EC 1.1.1.133). Catalysed by dTDP-4-dehydrorhamnose reductase: P0M28_06980.

Reaction sequence 3:
Step 1: GDP-mannose => GDP-4-dehydro-6-deoxy-D-mannose. GDP-mannose <=> GDP-4-dehydro-6-deoxy-D-mannose + H2O (R00888, EC 4.2.1.47). Catalysed by GDPmannose 4,6-dehydratase: gmd (P0M28_12960).
Step 2: GDP-4-dehydro-6-deoxy-D-mannose => GDP-L-fucose. GDP-L-fucose + NADP+ <=> GDP-4-dehydro-6-deoxy-D-mannose + NADPH + H+ (R05692, EC 1.1.1.271). Catalysed by GDP-L-fucose synthase: P0M28_12965.

Reaction sequence 4 (genes listed for only part of it):
Step 1: Sedoheptulose 7-phosphate <=> D-glycero-alpha-D-manno-Heptose 7-phosphate (R09769, EC 5.3.1.28). Catalysed by D-sedoheptulose 7-phosphate isomerase: lpcA.
Step 2: D-glycero-alpha-D-manno-Heptose 7-phosphate => D-glycero-alpha-D-manno-Heptose 1,7-bisphosphate. D-glycero-alpha-D-manno-Heptose 7-phosphate + ATP <=> D-glycero-alpha-D-manno-Heptose 1,7-bisphosphate + ADP (R09770, EC 2.7.1.168). Catalysed by D-glycero-alpha-D-manno-heptose-7-phosphate kinase: P0M28_13565.
Step 3: D-glycero-alpha-D-manno-Heptose 1,7-bisphosphate => D-glycero-alpha-D-manno-Heptose 1-phosphate. D-glycero-alpha-D-manno-Heptose 1,7-bisphosphate + H2O <=> D-glycero-alpha-D-manno-Heptose 1-phosphate + Orthophosphate (R09771, EC 3.1.3.83). Catalysed by D-glycero-D-manno-heptose 1,7-bisphosphate phosphatase: P0M28_12940.
Step 4: D-glycero-alpha-D-manno-Heptose 1-phosphate => GDP-D-glycero-alpha-D-manno-heptose. Reaction R09772. No gene is listed for this step.

Reaction sequence 5 (genes listed for only part of it):
Step 1: D-Ribulose 5-phosphate <=> D-Arabinose 5-phosphate. Reaction R01530. No gene is listed for this step.
Step 2: D-Arabinose 5-phosphate => 3-Deoxy-D-manno-octulosonate 8-phosphate. Reaction R03254. No gene is listed for this step.
Step 3: 3-Deoxy-D-manno-octulosonate 8-phosphate => 3-Deoxy-D-manno-octulosonate. 3-Deoxy-D-manno-octulosonate 8-phosphate + H2O <=> 3-Deoxy-D-manno-octulosonate + Orthophosphate (R03350, EC 3.1.3.45). Catalysed by 3-deoxy-D-manno-octulosonate 8-phosphate phosphatase (KDO 8-P phosphatase): P0M28_19340.
Step 4: 3-Deoxy-D-manno-octulosonate => CMP-3-deoxy-D-manno-octulosonate. CTP + 3-Deoxy-D-manno-octulosonate <=> Diphosphate + CMP-3-deoxy-D-manno-octulosonate (R03351, EC 2.7.7.38). Catalysed by 3-deoxy-manno-octulosonate cytidylyltransferase (CMP-KDO synthetase): kdsB (P0M28_09600).

Reaction sequence 6 (genes listed for only part of it):
Step 1: UDP-N-acetyl-alpha-D-glucosamine => UDP-N-acetyl-2-amino-2-deoxy-D-glucuronate. UDP-N-acetyl-alpha-D-glucosamine + 2 NAD+ + H2O <=> UDP-N-acetyl-2-amino-2-deoxy-D-glucuronate + 2 NADH + 2 H+ (R00421, EC 1.1.1.136). Catalysed by UDP-N-acetyl-D-glucosamine/UDP-N-acetyl-D-galactosamine dehydrogenase: tviB (P0M28_16935).
Step 2: UDP-N-acetyl-2-amino-2-deoxy-D-glucuronate <=> UDP-N-acetyl-D-galactosaminuronic acid. Reaction R08706. No gene is listed for this step.
Step 3: From the substrate of step 1: UDP-N-acetyl-alpha-D-glucosamine => UDP-N-acetyl-D-galactosamine. Reaction R00418. No gene is listed for this step.
Step 4: UDP-N-acetyl-D-galactosamine => UDP-N-acetyl-D-galactosaminuronic acid. UDP-N-acetyl-D-galactosamine + 2 NAD+ + H2O <=> UDP-N-acetyl-D-galactosaminuronic acid + 2 NADH + 2 H+ (R06894, EC 1.1.1.-). Catalysed by UDP-N-acetyl-D-glucosamine/UDP-N-acetyl-D-galactosamine dehydrogenase: tviB.

Further reactions:
UDP-N-acetyl-alpha-D-glucosamine => UDP-2-acetamido-2,6-dideoxy-beta-L-arabino-hexos-4-ulose. UDP-N-acetyl-alpha-D-glucosamine <=> UDP-2-acetamido-2,6-dideoxy-beta-L-arabino-hexos-4-ulose + H2O (R09697, EC 4.2.1.115). Catalysed by UDP-N-acetylglucosamine 4,6-dehydratase: P0M28_29855.
UDP-glucose => UDP-glucuronate. UDP-glucose + H2O + 2 NAD+ <=> UDP-glucuronate + 2 NADH + 2 H+ (R00286, EC 1.1.1.22). Catalysed by UDPglucose 6-dehydrogenase: P0M28_06215.
D-Glucose 1-phosphate <=> CDP-glucose. CTP + D-Glucose 1-phosphate <=> Diphosphate + CDP-glucose (R00956, EC 2.7.7.33). Catalysed by glucose-1-phosphate cytidylyltransferase: rfbF (P0M28_19400).
UDP-N-acetyl-2-amino-2-deoxy-D-glucuronate => UDP-2-acetamido-2-deoxy-alpha-D-ribo-hex-3-uluronate. UDP-N-acetyl-2-amino-2-deoxy-D-glucuronate + NAD+ <=> UDP-2-acetamido-2-deoxy-alpha-D-ribo-hex-3-uluronate + NADH + H+ (R10140, EC 1.1.1.335). Catalysed by UDP-N-acetyl-2-amino-2-deoxyglucuronate dehydrogenase: P0M28_09285.
D-Mannose 1-phosphate <=> GDP-mannose. GTP + D-Mannose 1-phosphate <=> Diphosphate + GDP-mannose (R00885, EC 2.7.7.13). Catalysed by mannose-1-phosphate guanylyltransferase: P0M28_02690, P0M28_12955.
N-Acetylneuraminate => N-Acetyl-D-mannosamine. N-Acetylneuraminate <=> N-Acetyl-D-mannosamine + Pyruvate (R01811, EC 4.1.3.3). Catalysed by N-acetylneuraminate lyase: P0M28_04415.
D-Glucose 1-phosphate <=> UDP-glucose. UTP + D-Glucose 1-phosphate <=> Diphosphate + UDP-glucose (R00289, EC 2.7.7.9). Catalysed by UTP--glucose-1-phosphate uridylyltransferase: galU (P0M28_13560).

The pathway described above: O-Antigen nucleotide sugar biosynthesis - Tunicatimonas pelagia
KEGG pathway tpel00541
Class: Metabolism > Glycan biosynthesis and metabolism

Modules complete in this genome:
ADP-LDmanHep biosynthesis, sedoheptulose-7P => ADP-LDmanHep (M00064)
dTDP-L-Rha biosynthesis, Glc-1P => dTDP-L-Rha (M00793)
GDP-L-Fuc biosynthesis, GDP-Man => GDP-L-Fuc (M01016)
